A KEGG organism pathway
Organism: Paenibacillus nuruki (Prokaryotes > Bacteria > Bacilli > Paenibacillus)
Genes are placed on KEGG's reference pathway by orthology. The organism may not use every step.

Reaction sequence 1
1. Uracil <=> 5,6-Dihydrouracil. 5,6-Dihydrouracil + NAD+ <=> Uracil + NADH + H+ (R00977, EC 1.3.1.1). Catalysed by dihydropyrimidine dehydrogenase (NAD+) subunit PreT: AASFL403_16035; dihydropyrimidine dehydrogenase (NAD+) subunit PreA: preA (AASFL403_16040).
2. 5,6-Dihydrouracil <=> 3-Ureidopropionate. 5,6-Dihydrouracil + H2O <=> 3-Ureidopropionate (R02269, EC 3.5.2.2). Catalysed by dihydropyrimidinase: hydA (AASFL403_16045).
3. 3-Ureidopropionate => beta-Alanine. 3-Ureidopropionate + H2O <=> beta-Alanine + CO2 + Ammonia (R00905, EC 3.5.1.6). Catalysed by beta-ureidopropionase / N-carbamoyl-L-amino-acid hydrolase: AASFL403_18030.
4. New starting compound: Thymine <=> (R)-5,6-Dihydrothymine. (R)-5,6-Dihydrothymine + NAD+ <=> Thymine + NADH + H+ (R11026, EC 1.3.1.1). Catalysed by dihydropyrimidine dehydrogenase (NAD+) subunit PreT: AASFL403_16035; dihydropyrimidine dehydrogenase (NAD+) subunit PreA: preA.
5. (R)-5,6-Dihydrothymine <=> (R)-3-Ureidoisobutyrate. (R)-5,6-Dihydrothymine + H2O <=> (R)-3-Ureidoisobutyrate (R03055, EC 3.5.2.2). Catalysed by dihydropyrimidinase: hydA.
6. (R)-3-Ureidoisobutyrate => (R)-3-Amino-2-methylpropanoate. (R)-3-Ureidoisobutyrate + H2O <=> (R)-3-Amino-2-methylpropanoate + CO2 + Ammonia (R04666, EC 3.5.1.6). Catalysed by beta-ureidopropionase / N-carbamoyl-L-amino-acid hydrolase: AASFL403_18030.

Reaction sequence 2
1. UDP => dUDP. dUDP + Thioredoxin disulfide + H2O <=> Thioredoxin + UDP (R02018, EC 1.17.4.1). Catalysed by ribonucleoside-diphosphate reductase alpha chain: nrdE (AASFL403_14825); ribonucleoside-diphosphate reductase beta chain: nrdF (AASFL403_14820).
2. dUDP <=> dUTP. ATP + dUDP <=> ADP + dUTP (R02331, EC 2.7.4.6). Catalysed by nucleoside-diphosphate kinase: ndk (AASFL403_04975).
3. dUTP => dUMP. dUTP + H2O <=> dUMP + Diphosphate (R02100, EC 3.6.1.23). Catalysed by dUTP diphosphatase: dut (AASFL403_09890).
4. dUMP => dTMP. dUMP + 5,10-Methylenetetrahydrofolate <=> Dihydrofolate + dTMP (R02101, EC 2.1.1.45). Catalysed by thymidylate synthase: thyA (AASFL403_06260), AASFL403_15670.
5. dTMP => dTDP. ATP + dTMP <=> ADP + dTDP (R02094, EC 2.7.4.9). Catalysed by dTMP kinase: tmk (AASFL403_18845).
6. dTDP <=> dTTP. ATP + dTDP <=> ADP + dTTP (R02093, EC 2.7.4.6). Catalysed by nucleoside-diphosphate kinase: ndk.

Reaction sequence 3
1. UMP <=> UDP. ATP + UMP <=> ADP + UDP (R00158, EC 2.7.4.22). Catalysed by uridylate kinase: pyrH (AASFL403_09995).
2. UDP <=> UTP. ATP + UDP <=> ADP + UTP (R00156, EC 2.7.4.6). Catalysed by nucleoside-diphosphate kinase: ndk.
3. UTP => CTP. ATP + UTP + Ammonia <=> ADP + Orthophosphate + CTP (R00571, EC 6.3.4.2). Catalysed by CTP synthase: pyrG (AASFL403_18445). Alternatively: ATP + UTP + L-Glutamine + H2O <=> ADP + Orthophosphate + CTP + L-Glutamate (R00573, EC 6.3.4.2). Catalysed by CTP synthase: pyrG.
4. CTP <=> CDP. ATP + CDP <=> ADP + CTP (R00570, EC 2.7.4.6). Catalysed by nucleoside-diphosphate kinase: ndk.

Reaction sequence 4
1. ADP => dADP. dADP + Thioredoxin disulfide + H2O <=> Thioredoxin + ADP (R02017, EC 1.17.4.1). Catalysed by ribonucleoside-diphosphate reductase alpha chain: nrdE; ribonucleoside-diphosphate reductase beta chain: nrdF.
2. dADP => dATP. ATP + dADP <=> ADP + dATP (R01137, EC 2.7.4.6). Catalysed by nucleoside-diphosphate kinase: ndk.
3. New starting compound: GDP => dGDP. dGDP + Thioredoxin disulfide + H2O <=> GDP + Thioredoxin (R02019, EC 1.17.4.1). Catalysed by ribonucleoside-diphosphate reductase alpha chain: nrdE; ribonucleoside-diphosphate reductase beta chain: nrdF.
4. dGDP => dGTP. ATP + dGDP <=> ADP + dGTP (R01857, EC 2.7.4.6). Catalysed by nucleoside-diphosphate kinase: ndk.
5. New starting compound: CDP => dCDP. dCDP + Thioredoxin disulfide + H2O <=> Thioredoxin + CDP (R02024, EC 1.17.4.1). Catalysed by ribonucleoside-diphosphate reductase alpha chain: nrdE; ribonucleoside-diphosphate reductase beta chain: nrdF.
6. dCDP <=> dCTP. ATP + dCDP <=> ADP + dCTP (R02326, EC 2.7.4.6). Catalysed by nucleoside-diphosphate kinase: ndk.
7. New starting compound: UDP => dUDP. Reaction R02018 (nrdE, nrdF), as in step 1 of reaction sequence 2.
8. dUDP <=> dUTP. Reaction R02331 (ndk), as in step 2 of reaction sequence 2.

Reaction sequence 5
1. L-Glutamine => Carbamoyl phosphate. 2 ATP + L-Glutamine + HCO3- + H2O <=> 2 ADP + Orthophosphate + L-Glutamate + Carbamoyl phosphate (R00575, EC 6.3.5.5). Catalysed by carbamoyl-phosphate synthase large subunit: carB (AASFL403_03775); carbamoyl-phosphate synthase small subunit: AASFL403_03770.
2. Carbamoyl phosphate => N-Carbamoyl-L-aspartate. Carbamoyl phosphate + L-Aspartate <=> Orthophosphate + N-Carbamoyl-L-aspartate (R01397, EC 2.1.3.2). Catalysed by aspartate carbamoyltransferase catalytic subunit: AASFL403_03760.
3. N-Carbamoyl-L-aspartate <=> (S)-Dihydroorotate. (S)-Dihydroorotate + H2O <=> N-Carbamoyl-L-aspartate (R01993, EC 3.5.2.3). Catalysed by dihydroorotase: AASFL403_03765.
4. (S)-Dihydroorotate <=> Orotate. (S)-Dihydroorotate + Quinone <=> Orotate + Hydroquinone (R01868, EC 1.3.5.2). Catalysed by dihydroorotate dehydrogenase: AASFL403_10990. Alternatively: (S)-Dihydroorotate + NAD+ <=> Orotate + H+ + NADH (R01869, EC 1.3.1.14). Catalysed by dihydroorotate dehydrogenase electron transfer subunit: AASFL403_19715; dihydroorotate dehydrogenase (NAD+) catalytic subunit: AASFL403_19720.
5. Orotate + 5-Phospho-alpha-D-ribose 1-diphosphate <=> Orotidine 5'-phosphate. Orotidine 5'-phosphate + Diphosphate <=> Orotate + 5-Phospho-alpha-D-ribose 1-diphosphate (R01870, EC 2.4.2.10). Catalysed by orotate phosphoribosyltransferase: pyrE (AASFL403_03785).
6. Orotidine 5'-phosphate => UMP. Orotidine 5'-phosphate <=> UMP + CO2 (R00965, EC 4.1.1.23). Catalysed by orotidine-5'-phosphate decarboxylase: pyrF (AASFL403_03780).

Further reactions
  Uracil => UMP. UMP + Diphosphate <=> Uracil + 5-Phospho-alpha-D-ribose 1-diphosphate (R00966, EC 2.4.2.9). Catalysed by uracil phosphoribosyltransferase: upp (AASFL403_21630); pyrimidine operon attenuation protein / uracil phosphoribosyltransferase: pyrR (AASFL403_03755).
  UMP => Uridine. UMP + H2O <=> Uridine + Orthophosphate (R00963, EC 3.1.3.5). Catalysed by 5'-nucleotidase / UDP-sugar diphosphatase: AASFL403_13740.
  Uridine => UMP. ATP + Uridine <=> ADP + UMP (R00964, EC 2.7.1.48). Catalysed by uridine kinase: udk (AASFL403_18035).
  Uridine => UMP. UTP + Uridine <=> UDP + UMP (R00967). Catalysed by uridine kinase: udk.
  Uridine => UMP. GTP + Uridine <=> GDP + UMP (R00968, EC 2.7.1.48). Catalysed by uridine kinase: udk.
  Uridine => UMP. ITP + Uridine <=> IDP + UMP (R00970). Catalysed by uridine kinase: udk.
  Uridine <=> Uracil. Uridine + Orthophosphate <=> Uracil + alpha-D-Ribose 1-phosphate (R01876, EC 2.4.2.2, 2.4.2.3). Catalysed by pyrimidine-nucleoside phosphorylase: pdp (AASFL403_02600); uridine phosphorylase: AASFL403_14260; purine/pyrimidine-nucleoside phosphorylase: AASFL403_13250.
  Uridine => UMP. dGTP + Uridine <=> dGDP + UMP (R01880). Catalysed by uridine kinase: udk.
  Uridine => UMP. dTTP + Uridine <=> dTDP + UMP (R02097). Catalysed by uridine kinase: udk.
  Uridine => UMP. dCTP + Uridine <=> dCDP + UMP (R02327). Catalysed by uridine kinase: udk.
  Uridine => UMP. dUTP + Uridine <=> dUDP + UMP (R02332). Catalysed by uridine kinase: udk.
  dUMP => dUDP. ATP + dUMP <=> ADP + dUDP (R02098, EC 2.7.4.9). Catalysed by dTMP kinase: tmk.
  dUMP => Deoxyuridine. dUMP + H2O <=> Deoxyuridine + Orthophosphate (R02102, EC 3.1.3.5). Catalysed by 5'-nucleotidase / UDP-sugar diphosphatase: AASFL403_13740.
  Deoxyuridine => dUMP. ATP + Deoxyuridine <=> ADP + dUMP (R02099, EC 2.7.1.21). Catalysed by thymidine kinase: AASFL403_17260.
  Deoxyuridine <=> Uracil. Deoxyuridine + Orthophosphate <=> Uracil + 2-Deoxy-D-ribose 1-phosphate (R02484, EC 2.4.2.2, 2.4.2.3). Catalysed by pyrimidine-nucleoside phosphorylase: pdp; uridine phosphorylase: AASFL403_14260.
  dTMP => Thymidine. dTMP + H2O <=> Thymidine + Orthophosphate (R01569, EC 3.1.3.5). Catalysed by 5'-nucleotidase / UDP-sugar diphosphatase: AASFL403_13740.
  Thymidine => dTMP. ATP + Thymidine <=> ADP + dTMP (R01567, EC 2.7.1.21). Catalysed by thymidine kinase: AASFL403_17260.
  Thymidine <=> Thymine + 2-Deoxy-D-ribose 1-phosphate. Thymidine + Orthophosphate <=> Thymine + 2-Deoxy-D-ribose 1-phosphate (R01570, EC 2.4.2.2). Catalysed by pyrimidine-nucleoside phosphorylase: pdp; purine/pyrimidine-nucleoside phosphorylase: AASFL403_13250.
  dTTP => dTMP. dTTP + H2O <=> dTMP + Diphosphate (R11323, EC 3.6.1.-). Catalysed by nucleoside triphosphate pyrophosphatase: AASFL403_01830.
  UTP => UMP. UTP + H2O <=> UMP + Diphosphate (R00662, EC 3.6.1.-). Catalysed by nucleoside triphosphate pyrophosphatase: AASFL403_01830.
  UTP => dUTP. UTP + Formate <=> dUTP + CO2 + H2O (R11635, EC 1.1.98.6). Catalysed by ribonucleoside-triphosphate reductase (formate): AASFL403_16940.
  CTP => CMP. CTP + H2O <=> CMP + Diphosphate (R00515, EC 3.6.1.-). Catalysed by nucleoside triphosphate pyrophosphatase: AASFL403_01830.
  Cytosine <=> Cytidine. Cytidine + Orthophosphate <=> Cytosine + alpha-D-Ribose 1-phosphate (R02296, EC 2.4.2.2). Catalysed by pyrimidine-nucleoside phosphorylase: pdp; purine/pyrimidine-nucleoside phosphorylase: AASFL403_13250.
  Cytidine => CMP. ATP + Cytidine <=> ADP + CMP (R00513, EC 2.7.1.48). Catalysed by uridine kinase: udk.
  CMP => Cytidine. CMP + H2O <=> Cytidine + Orthophosphate (R00511, EC 3.1.3.5). Catalysed by 5'-nucleotidase / UDP-sugar diphosphatase: AASFL403_13740.
  Cytidine => CMP. UTP + Cytidine <=> UDP + CMP (R00516). Catalysed by uridine kinase: udk.
  CMP <=> CDP. ATP + CMP <=> ADP + CDP (R00512, EC 2.7.4.25). Catalysed by CMP/dCMP kinase: cmk (AASFL403_04895).
  dCMP => dUMP. dCMP + H2O <=> dUMP + Ammonia (R01663, EC 3.5.4.12). Catalysed by dCMP deaminase: AASFL403_03330.
  dCMP => Deoxycytidine. dCMP + H2O <=> Deoxycytidine + Orthophosphate (R01664, EC 3.1.3.5). Catalysed by 5'-nucleotidase / UDP-sugar diphosphatase: AASFL403_13740.
  Deoxycytidine => dCMP. ATP + Deoxycytidine <=> ADP + dCMP (R01666, EC 2.7.1.74). Catalysed by deoxyadenosine/deoxycytidine kinase: AASFL403_15165.
  dCMP <=> dCDP. ATP + dCMP <=> ADP + dCDP (R01665, EC 2.7.4.25). Catalysed by CMP/dCMP kinase: cmk.
  2'-Deoxy-5-hydroxymethylcytidine-5'-diphosphate => 2'-Deoxy-5-hydroxymethylcytidine-5'-triphosphate. 2'-Deoxy-5-hydroxymethylcytidine-5'-diphosphate + ATP <=> 2'-Deoxy-5-hydroxymethylcytidine-5'-triphosphate + ADP (R00139, EC 2.7.4.6). Catalysed by nucleoside-diphosphate kinase: ndk.
  Deoxycytidine => Deoxyuridine. Deoxycytidine + H2O <=> Deoxyuridine + Ammonia (R02485, EC 3.5.4.5). Catalysed by cytidine deaminase: AASFL403_02580, cdd (AASFL403_03485).
  Cytidine => CMP. GTP + Cytidine <=> GDP + CMP (R00517, EC 2.7.1.48). Catalysed by uridine kinase: udk.
  Cytidine => CMP. dATP + Cytidine <=> dADP + CMP (R01548). Catalysed by uridine kinase: udk.
  Cytidine => Uridine. Cytidine + H2O <=> Uridine + Ammonia (R01878, EC 3.5.4.5). Catalysed by cytidine deaminase: AASFL403_02580, cdd.
  Cytidine => CMP. dGTP + Cytidine <=> dGDP + CMP (R02091). Catalysed by uridine kinase: udk.
  Cytidine => CMP. dCTP + Cytidine <=> dCDP + CMP (R02371). Catalysed by uridine kinase: udk.
  Cytidine => CMP. dUTP + Cytidine <=> dUDP + CMP (R02372). Catalysed by uridine kinase: udk.
  CTP => dCTP. CTP + Formate <=> dCTP + CO2 + H2O (R11636, EC 1.1.98.6). Catalysed by ribonucleoside-triphosphate reductase (formate): AASFL403_16940.
  2',3'-Cyclic UMP => 3'-UMP. 2',3'-Cyclic UMP + H2O <=> 3'-UMP (R03538, EC 3.1.4.16). Catalysed by 2',3'-cyclic-nucleotide 2'-phosphodiesterase / 3'-nucleotidase: AASFL403_10750, AASFL403_17175; 2',3'-cyclic-nucleotide 2'-phosphodiesterase: AASFL403_09800.
  3'-UMP => Uridine. 3'-UMP + H2O <=> Uridine + Orthophosphate (R01877, EC 3.1.3.6). Catalysed by 2',3'-cyclic-nucleotide 2'-phosphodiesterase / 3'-nucleotidase: AASFL403_10750, AASFL403_17175.
  2',3'-Cyclic CMP => 3'-CMP. 2',3'-Cyclic CMP + H2O <=> 3'-CMP (R03929, EC 3.1.4.16). Catalysed by 2',3'-cyclic-nucleotide 2'-phosphodiesterase / 3'-nucleotidase: AASFL403_10750, AASFL403_17175; 2',3'-cyclic-nucleotide 2'-phosphodiesterase: AASFL403_09800.
  3'-CMP => Cytidine. 3'-CMP + H2O <=> Cytidine + Orthophosphate (R02370, EC 3.1.3.6). Catalysed by 2',3'-cyclic-nucleotide 2'-phosphodiesterase / 3'-nucleotidase: AASFL403_10750, AASFL403_17175.

Compounds on the reference map, across all species
UDP; DNA; RNA; CMP; CTP; L-Glutamine; UTP; Urea; beta-Alanine; UMP; Uracil; CDP; 5-Phospho-alpha-D-ribose 1-diphosphate; Carbamoyl phosphate; Thymine; Thymidine; 3-Oxopropanoate; dCMP; Orotate; Uridine; (S)-Dihydroorotate; dTDP; dTMP; dUMP; Cytosine; Malonate; 5,6-Dihydrouracil; N-Carbamoyl-L-aspartate; dCTP; dTTP; dUTP; Cytidine; Deoxyuridine; 2-Deoxy-D-ribose 1-phosphate; dCDP; Barbiturate; Deoxycytidine; 3',5'-Cyclic CMP; 3-Hydroxypropanoate; Orotidine 5'-phosphate; Pseudouridine 5'-phosphate; (R)-3-Amino-2-methylpropanoate; dUDP; 3'-UMP; Carbamate; Pseudouridine; Methylmalonate; 2',3'-Cyclic CMP; 2',3'-Cyclic UMP; 5-Methylcytosine; 3-Ureidopropionate; 5-Hydroxymethyldeoxycytidylate; 5-Methylbarbiturate; 3'-CMP; P1,P4-Bis(5'-uridyl) tetraphosphate; 2'-Deoxy-5-hydroxymethylcytidine-5'-diphosphate; 2'-Deoxy-5-hydroxymethylcytidine-5'-triphosphate; 3-Oxo-3-ureidopropanoate; (Z)-3-Ureidoacrylate peracid; (Z)-3-Peroxyaminoacrylate; Aminoacrylate; Ureidoacrylate; 3-Oxo-3-ureidoisobutyrate; (R)-5,6-Dihydrothymine; (R)-3-Ureidoisobutyrate; 3',5'-Cyclic UMP

The pathway described above: Pyrimidine metabolism - Paenibacillus nuruki
KEGG pathway pnk00240
Class: Metabolism > Nucleotide metabolism

Modules complete in this genome
  Pyrimidine degradation, uracil => beta-alanine, thymine => 3-aminoisobutanoate (M00046)
  Pyrimidine ribonucleotide biosynthesis, UMP => UDP/UTP,CDP/CTP (M00052)
  Deoxyribonucleotide biosynthesis, ADP/GDP/CDP/UDP => dATP/dGTP/dCTP/dUTP (M00053)
  Pyrimidine deoxyribonucleotide biosynthesis, UDP => dTTP (M00938)

Related pathways
  Pentose phosphate pathway; Arginine biosynthesis; Alanine, aspartate and glutamate metabolism; Valine, leucine and isoleucine degradation; beta-Alanine metabolism
